Organism: Hordeum vulgare
Source: MapMan bin assignment (PLAZA 5.0)

Genes assigned to this bin (1):
- Horvu_MOREX_7H01G184100

MapMan bin: Protein translocation > endoplasmic reticulum > GET post-translational insertion system > component GET1
Identifier: 23.3.2.2
Parent bin: Protein translocation > endoplasmic reticulum > GET post-translational insertion system
